Biosynthesis of unsaturated fatty acids in Pyrobaculum neutrophilum (strain DSM 2338 / JCM 9278 / V24Sta)
Subsystem of Path2Models BMID000000141089, a genome-scale metabolic model of Pyrobaculum neutrophilum (strain DSM 2338 / JCM 9278 / V24Sta). It holds 2 reactions and 1 gene.
The model assigns no subsystems; reactions are grouped by the KEGG pathway of their KEGG reaction, so a group may be only a fragment of its pathway. Arrows are two-way because the pipeline did not curate directions.

reaction | equation | compartment | EC | gene rule | PMID
MNXR192_i: R07763 | H(+) + 3-Oxostearoyl-[acp] + NADPH ⇌ 3-Hydroxyoctadecanoyl-[acp] + NADP(+) | intracellular | 1.1.1.100 | TNEU_RS00210 | -
MNXR60504_i: R07759 | H(+) + 3-oxooctadecanoyl-CoA(4-) + NADPH ⇌ 3-hydroxyoctadecanoyl-CoA(4-) + NADP(+) | intracellular | 1.1.1.-, 1.1.1.211, 1.1.1.330 | TNEU_RS00210 | -